KDO(2)-lipid A biosynthesis in Cedecea lapagei

Class: Glycolipid biosynthesis. Proteins placed by automatic annotation (unreviewed entries).

Sub-pathway: KDO(2)-lipid A from CMP-3-deoxy-D-manno-octulosonate and lipid IV(A)
Step 3 of 4: Kdo2-lipid IVA acyltransferase (EC 2.3.1.241). Genes: htrB_1 (NCTC11466_02855, A0A447V3W0)
  an alpha-Kdo-(2->4)-alpha-Kdo-(2->6)-lipid IVA + a fatty acyl-[ACP] = an alpha-Kdo-(2->4)-alpha-Kdo-(2->6)-(acyl)-lipid IVA + holo-[ACP] [RHEA:69396]
Step 4 of 4: acyl-Kdo2-lipid IVA acyltransferase (EC 2.3.1.243). Genes: msbB (NCTC11466_01766, A0A447V0U3)
  an alpha-Kdo-(2->4)-alpha-Kdo-(2->6)-(acyl)-lipid IVA + a fatty acyl-[ACP] = an alpha-Kdo-(2->4)-alpha-Kdo-(2->6)-lipid A + holo-[ACP] [RHEA:69400]

Not placed at a step:
Other members. Genes: acpP (NCTC11466_02803, A0A2N0CWQ9)
